Organism: Triticum aestivum
Source: MapMan bin assignment (PLAZA 5.0)

Genes assigned to this bin (3):
- LOC123085227 (anaphase-promoting complex subunit 6)
- LOC123092842 (anaphase-promoting complex subunit 6)
- LOC123098128 (anaphase-promoting complex subunit 6)

MapMan bin: Cell cycle organisation > mitosis and meiosis > metaphase to anaphase transition > Anaphase-Promoting Complex/Cyclosome (APC/C)-dependent ubiquitination > APC/C E3 ubiquitin protein ligase complex > arc lamp subcomplex > component APC6
Identifier: 13.3.3.1.1.2.2
Parent bin: Cell cycle organisation > mitosis and meiosis > metaphase to anaphase transition > Anaphase-Promoting Complex/Cyclosome (APC/C)-dependent ubiquitination > APC/C E3 ubiquitin protein ligase complex > arc lamp subcomplex
